panAsp_v2 (panAsp-GEM): Steroid hormone biosynthesis
Organism: Aspergillus oryzae
23 reactions and 8 genes.

- NADPH + oxygen + Estradiol-17beta <=> H2O + NADP(+) + Estriol in the cytoplasm. OtherAsp_R03089 (EC 1.14.14.1), encoded by cluster_3455. Added from OtherAsp via addRxnsAndMets()
- NADP(+) + 20alpha-Hydroxy-4-pregnen-3-one <=> NADPH + Progesterone in the cytoplasm. 20alpha-Hydroxy-4-pregnen-3-one:NADP+ 20-oxidoreductase (EC 1.1.1.149), encoded by cluster_7047. Added from OtherAsp via addRxnsAndMets()
- NAD(+) + 20alpha-Hydroxy-4-pregnen-3-one <=> NADH + Progesterone in the cytoplasm. 20alpha-Hydroxy-4-pregnen-3-one:NAD+ 20-oxidoreductase (EC 1.1.1.149), encoded by cluster_7047. Added from OtherAsp via addRxnsAndMets()
- oxygen + Progesterone + [Reduced NADPH---hemoprotein reductase] <=> H2O + 17alpha-Hydroxyprogesterone + [Oxidized NADPH---hemoprotein reductase] in the cytoplasm. progesterone,NADPH-hemoprotein reductase:oxygen oxidoreductase (17alpha-hydroxylating) (EC 1.14.14.19), encoded by cluster_3455. Added from OtherAsp via addRxnsAndMets()
- NADPH + 17alpha-Hydroxyprogesterone => NADP(+) + 17alpha,20alpha-Dihydroxypregn-4-en-3-one in the cytoplasm. 17alpha,20alpha-Dihydroxypregn-4-en-3-one:NADP+ 20-oxidoreductase (EC 1.1.1.149), encoded by cluster_7047. Added from OtherAsp via addRxnsAndMets()
- NADP(+) + Estradiol-17beta <=> NADPH + Estrone in the cytoplasm. Estradiol-17beta:NADP+ 17-oxidoreductase (EC 1.1.1.51, 1.1.1.62), encoded by cluster_14476. Added from OtherAsp via addRxnsAndMets()
- NAD(+) + Estradiol-17beta <=> NADH + Estrone in the cytoplasm. Estradiol-17beta:NAD+ 17-oxidoreductase (EC 1.1.1.51, 1.1.1.62), encoded by cluster_14476. Added from OtherAsp via addRxnsAndMets()
- NADH + oxygen + Estrone => H2O + NAD(+) + 2-Hydroxyestrone in the cytoplasm. OtherAsp_R02354 (EC 1.14.14.1), encoded by cluster_3455. Added from OtherAsp via addRxnsAndMets()
- NAD(+) + Testosterone <=> NADH + Androstenedione in the cytoplasm. testosterone:NAD+ 17-oxidoreductase (EC 1.1.1.51, 1.1.1.239), encoded by cluster_14476. Added from OtherAsp via addRxnsAndMets()
- NAD(+) + Estriol <=> NADH + 16alpha-Hydroxyestrone in the cytoplasm. Estriol:NAD+ 17-oxidoreductase (EC 1.1.1.62), encoded by cluster_14476. Added from OtherAsp via addRxnsAndMets()
- NADPH + oxygen + Estrone <=> H2O + NADP(+) + 16alpha-Hydroxyestrone in the cytoplasm. OtherAsp_R02356 (EC 1.14.14.-, 1.14.14.1), encoded by cluster_6645 or cluster_7009 or cluster_7370 or cluster_7709 or cluster_8213. Added from OtherAsp via addRxnsAndMets()
- NADP(+) + Estriol <=> NADPH + 16alpha-Hydroxyestrone in the cytoplasm. Estriol:NADP+ 17-oxidoreductase (EC 1.1.1.62), encoded by cluster_14476. Added from OtherAsp via addRxnsAndMets()
- NADPH + oxygen + Estrone => H2O + NADP(+) + 2-Hydroxyestrone in the cytoplasm. OtherAsp_R02355 (EC 1.14.14.1), encoded by cluster_3455. Added from OtherAsp via addRxnsAndMets()
- oxygen + 17alpha-Hydroxyprogesterone + [Reduced NADPH---hemoprotein reductase] => acetate + H2O + Androstenedione + [Oxidized NADPH---hemoprotein reductase] in the cytoplasm. 17alpha-hydroxyprogesterone,NADPH---hemoprotein reductase:oxygen oxidoreductase (17alpha-hydroxylating, acetate-releasing) (EC 1.14.14.32), encoded by cluster_3455. Added from OtherAsp via addRxnsAndMets()
- oxygen + [Reduced NADPH---hemoprotein reductase] + 17alpha-Hydroxypregnenolone <=> acetate + H2O + Dehydroepiandrosterone + [Oxidized NADPH---hemoprotein reductase] in the cytoplasm. 17alpha-Hydroxypregnenolone,NADPH---hemoprotein reductase:oxygen oxidoreductase (17alpha-hydroxylating, acetate-releasing) (EC 1.14.14.32), encoded by cluster_3455. Added from OtherAsp via addRxnsAndMets()
- NADPH + oxygen + Dehydroepiandrosterone => H2O + NADP(+) + 16alpha-Hydroxydehydroepiandrosterone in the cytoplasm. OtherAsp_R03408 (EC 1.14.14.-, 1.14.14.1), encoded by cluster_3455 or cluster_6645 or cluster_7009 or cluster_7370 or cluster_7709 or cluster_8213. Added from OtherAsp via addRxnsAndMets()
- oxygen + Pregnenolone + [Reduced NADPH---hemoprotein reductase] <=> H2O + [Oxidized NADPH---hemoprotein reductase] + 17alpha-Hydroxypregnenolone in the cytoplasm. pregnenolone,NADPH-hemoprotein reductase:oxygen oxidoreductase (17alpha-hydroxylating) (EC 1.14.14.19), encoded by cluster_3455. Added from OtherAsp via addRxnsAndMets()
- H2O + [Oxidized NADPH---hemoprotein reductase] + 21-Deoxycortisol => oxygen + [Reduced NADPH---hemoprotein reductase] + 11beta-Hydroxyprogesterone in the cytoplasm. 11beta-hydroxyprogesterone,NADPH-hemoprotein reductase:oxygen oxidoreductase (17alpha-hydroxylating) (EC 1.14.14.19), encoded by cluster_3455. Added from OtherAsp via addRxnsAndMets()
- oxygen + [Reduced NADPH---hemoprotein reductase] + 20alpha-Hydroxycholesterol => H2O + [Oxidized NADPH---hemoprotein reductase] + 17alpha,20alpha-Dihydroxycholesterol in the cytoplasm. 20alpha-hydroxycholesterol,NADPH-hemoprotein reductase:oxygen oxidoreductase (17alpha-hydroxylating) (EC 1.14.14.19), encoded by cluster_3455. Added from OtherAsp via addRxnsAndMets()
- NADH + 11beta-Hydroxyandrost-4-ene-3,17-dione => NAD(+) + 11beta,17beta-Dihydroxy-4-androsten-3-one in the cytoplasm. 11beta,17beta-dihydroxy-4-androsten-3-one:NAD+ 17-oxidoreductase (EC 1.1.1.62), encoded by cluster_14476. Added from OtherAsp via addRxnsAndMets()
- NADPH + 5alpha-Pregnane-3,20-dione => NADP(+) + 5alpha-Pregnan-20alpha-ol-3-one in the cytoplasm. 5alpha-pregnan-20alpha-ol-3-one:NADP+ 20-oxidoreductase (EC 1.1.1.149), encoded by cluster_7047. Added from OtherAsp via addRxnsAndMets()
- NADPH + Allopregnanolone => NADP(+) + 5alpha-Pregnane-3alpha,20alpha-diol in the cytoplasm. 5alpha-pregnane-3alpha,20alpha-diol:NADP+ 20-oxidoreductase (EC 1.1.1.149), encoded by cluster_7047. Added from OtherAsp via addRxnsAndMets()
- NADPH + 11beta-Hydroxyandrost-4-ene-3,17-dione => NADP(+) + 11beta,17beta-Dihydroxy-4-androsten-3-one in the cytoplasm. 11beta,17beta-dihydroxy-4-androsten-3-one:NADP+ 17-oxidoreductase (EC 1.1.1.62), encoded by cluster_14476. Added from OtherAsp via addRxnsAndMets()